Glycine biosynthesis in Pseudosporangium ferrugineum

Class: Amino-acid biosynthesis. Proteins placed by automatic annotation (unreviewed entries).

Sub-pathway: glycine from L-serine
Step 1 of 1: glycine hydroxymethyltransferase (EC 2.1.2.1). Genes: glyA (CLV70_13310, A0A2T0RE81), glyA (CLV70_103258, A0A2T0SD84)
  (6R)-5,10-methylene-5,6,7,8-tetrahydrofolate + glycine + H2O = (6S)-5,6,7,8-tetrahydrofolate + L-serine [RHEA:15481]
